2-oxoisovalerate decarboxylation to isobutanoyl-CoA

Organism: Zea mays CML277
Source: MaizeGDB_E2P2_CML277 E2P2 pathway table (computationally predicted pathway/genome database)

Identifier: PWY-5046
Synonyms: branched-chain α-keto acid dehydrogenase system; branched-chain α-keto acid dehydrogenase complex; branched-chain 2-oxo acid dehydrogenase complex; branched-chain 2-oxo acid dehydrogenase system
Pathway class: Respiration
Evidence in the reference record: computational

Summary (from the reference record of this pathway):
General information: Branched-chain α-keto acid dehydrogenase, also known as BCKDH, is a mitochondrial multienzyme complex that catalyzes the oxidative decarboxylation of branched-chain α-keto acids, which are the result of the deamination of branched-chain amino acids, such as L-leucine, L-isoleucine and L-valine (see superpathway of leucine, valine, and isoleucine biosynthesis). BCKDH is composed of three catalytic units: (i) a branched-chain α-keto acid decarboxylase, also refered to as E1 subunit (EC 1.2.4.4). This subunit is itself composed of two types of subunits: E1α and E1β; (ii) a dihydrolipoyl transacylase, E2 (EC 2.3.1.168), which was shown to form a 24-mer core with octagonal symmetry [PMID 10933498]; and (iii) a dihydrolipoyl dehydrogenase E3 (EC 1.8.1.4).

Reactions in order:
1. 3-methyl-2-oxobutanoate + a [BCAA dehydrogenase E2 protein] N6-lipoyl-L-lysine + H+ => an [apo BCAA dehydrogenase E2 protein] N6-S-[2-methylpropanoyl]dihydrolipoyl-L-lysine + CO2 (EC 1.2.4.4; 1.2.4.4-RXN)
   enzyme: 3-methyl-2-oxobutanoate dehydrogenase (2-methylpropanoyl-transferring), encoded by Zm00024ab111570, Zm00024ab118980, Zm00024ab133090, Zm00024ab178640, Zm00024ab347760, Zm00024ab418490
   follows step 3
2. an [apo BCAA dehydrogenase E2 protein] N6-S-[2-methylpropanoyl]dihydrolipoyl-L-lysine + coenzyme A => isobutanoyl-CoA + an [apo BCAA dehydrogenase E2 protein] N6-dihydrolipoyl-L-lysine (EC 2.3.1.168; 2.3.1.168-RXN)
   enzyme: dihydrolipoyllysine-residue (2-methylpropanoyl)transferase, encoded by Zm00024ab132720
3. an [apo BCAA dehydrogenase E2 protein] N6-dihydrolipoyl-L-lysine + NAD+ <=> a [BCAA dehydrogenase E2 protein] N6-lipoyl-L-lysine + NADH + H+ (EC 1.8.1.4; RXN-7719)
   enzyme: dihydrolipoyl dehydrogenase, encoded by Zm00024ab133090, Zm00024ab287660, Zm00024ab347760, Zm00024ab348100, Zm00024ab352630

Genes (10): Zm00024ab111570, Zm00024ab118980, Zm00024ab133090, Zm00024ab178640, Zm00024ab347760, Zm00024ab418490, Zm00024ab132720, Zm00024ab287660, Zm00024ab348100, Zm00024ab352630
